Pathway: RNA degradation - Borreliella sinica
KEGG pathway bsin03018
Organism: Borreliella sinica (Prokaryotes > Bacteria > Spirochaetota > Borreliella)
Derived from the reference map by orthology, which does not show that the pathway is active here.
Only part of this genome's gene assignments is listed here.
Class: Genetic Information Processing > Folding, sorting and degradation

[Genes]
- pnp (QIA41_00200): polyribonucleotide nucleotidyltransferase [K00962; EC 2.7.7.8]
- eno (QIA41_02620): enolase 1/2/3 [K01689; EC 4.2.1.11]
- rho (QIA41_03135): transcription termination factor Rho [K03628]
- groL (QIA41_00995): chaperonin GroEL [K04077; EC 5.6.1.7]
- rny (QIA41_01750): ribonucrease Y [K18682; EC 3.1.-.-]
